Naphthalene degradation - Spirosoma taeanense
KEGG pathway stae00626
Organism: Spirosoma taeanense (Prokaryotes > Bacteria > Bacteroidota > Spirosoma)
Genes are placed on KEGG's reference pathway by orthology. The organism may not use every step.
Only part of this genome's gene assignments is listed here.
Class: Metabolism > Xenobiotics biodegradation and metabolism

Reactions:
1-Hydroxymethylnaphthalene => 1-Naphthaldehyde. 1-Hydroxymethylnaphthalene + NAD+ <=> 1-Naphthaldehyde + NADH + H+ (R06917, EC 1.1.1.1). Catalysed by S-(hydroxymethyl)glutathione dehydrogenase / alcohol dehydrogenase: HNV11_11205.
(2-Naphthyl)methanol => 2-Naphthaldehyde. (2-Naphthyl)methanol + NAD+ <=> 2-Naphthaldehyde + NADH + H+ (R06927, EC 1.1.1.1). Catalysed by S-(hydroxymethyl)glutathione dehydrogenase / alcohol dehydrogenase: HNV11_11205.
